Lysine metabolism in Alcaligenes faecalis NBIB 017
Subsystem of AGORA2 Alcaligenes faecalis NBIB 017, a genome-scale metabolic model of Alcaligenes faecalis NBIB 017, version 2.01. It holds 11 reactions and 8 genes.

1. 2-Aminoadipate Transaminase, Irreversible, EC 2.6.1.39
   L-2-aminoadipate(1-) + 2-Oxoglutarate ⇌ 2-oxoadipate(2-) + L-glutamate  (cytosol)
   Genes: Alcaligenes_faecalis_NBIB_017__.RAST.CDS.967

2. N-acetyl-L,L-diaminopimelate deacetylase, EC 3.5.1.47
   H2O + N6-Acetyl-LL-2,6-diaminoheptanedioate ⇌ LL-2,6-Diaminoheptanedioate + Acetate  (cytosol)
   Genes: Alcaligenes_faecalis_NBIB_017__.RAST.CDS.75

3. diaminopimelate epimerase, EC 5.1.1.7
   LL-2,6-Diaminoheptanedioate ⇌ meso-2,6-Diaminoheptanedioate  (cytosol)
   Genes: Alcaligenes_faecalis_NBIB_017__.RAST.CDS.2271

4. diaminopimelate decarboxylase, EC 4.1.1.20
   meso-2,6-Diaminoheptanedioate + H+ → CO2 + L-lysine  (cytosol)
   Genes: Alcaligenes_faecalis_NBIB_017__.RAST.CDS.1033

5. lysine decarboxylase, EC 4.1.1.18
   H+ + L-lysine → 1,5-Diaminopentane + CO2  (cytosol)
   Genes: Alcaligenes_faecalis_NBIB_017__.RAST.CDS.247 or Alcaligenes_faecalis_NBIB_017__.RAST.CDS.2427

6. dihydrodipicolinate synthase, EC 4.3.3.7
   L-Aspartate 4-semialdehyde + Pyruvate → 2,3-Dihydrodipicolinate + 2 H2O + H+  (cytosol)

7. Dihydrodipicolinate reductase (NADPH), reversible, EC 1.3.1.26
   2,3-Dihydrodipicolinate + H+ + NADPH ⇌ NADP+ + 2,3,4,5-Tetrahydrodipicolinate  (cytosol)

8. 2,3,4,5-Tetrahydrodipicolinate conversion to L-2-Amino-6-oxopimelate (spontaneous)
   H2O + H+ + 2,3,4,5-Tetrahydrodipicolinate → L-2-Amino-6-oxopimelate  (cytosol)

9. L-2-Amino-6-oxopimelate conversion to 2,3,4,5-Tetrahydrodipicolinate (spontaneous)
   L-2-Amino-6-oxopimelate → H2O + H+ + 2,3,4,5-Tetrahydrodipicolinate  (cytosol)

10. tetrahydrodipicolinate succinylase, EC 2.3.1.117
   H2O + Succinyl-CoA + 2,3,4,5-Tetrahydrodipicolinate → CoA + N-Succinyl-2-L-amino-6-oxoheptanedioate  (cytosol)
   Genes: Alcaligenes_faecalis_NBIB_017__.RAST.CDS.1949

11. succinyl-diaminopimelate desuccinylase, EC 3.5.1.18
   H2O + N-Succinyl-LL-2,6-diaminoheptanedioate → LL-2,6-Diaminoheptanedioate + Succinate  (cytosol)
   Genes: Alcaligenes_faecalis_NBIB_017__.RAST.CDS.1950